Lipoprotein biosynthesis (diacylglyceryl transfer) in Xenorhabdus szentirmaii DSM 16338

Class: Protein modification. Proteins placed by automatic annotation (unreviewed entries).

Member: phosphatidylglycerol--prolipoprotein diacylglyceryl transferase (EC 2.5.1.145). Genes: lgt (XSR1_20089, W1IYG1)
  L-cysteinyl-[prolipoprotein] + a 1,2-diacyl-sn-glycero-3-phospho-(1'-sn-glycerol) = an S-1,2-diacyl-sn-glyceryl-L-cysteinyl-[prolipoprotein] + sn-glycerol 1-phosphate + H(+) [RHEA:56712]
